Organism: Mus musculus (translated from human by orthology)

Regulation collected from pathway and interaction resources:
1. Cdk5 (Cyclin-dependent kinase 5) activates [this gene product] [SIGNOR; PMID 18628310]
2. Gm42878 activates [this gene product] [PhosphoSite, SIGNOR, iPTMnet; PMID 22508986]
3. Mapk6 (Mitogen-activated protein kinase 6) activates [this gene product] [SIGNOR; PMID 22508986]
4. Mapkapk5 (MAP kinase-activated protein kinase 5) activates [this gene product] [PhosphoSite, SIGNOR, iPTMnet; PMID 22508986]
5. Ar (Androgen receptor) regulates transcription of [this gene product] [HOCOMOCO, HTRIdb, ReMap, DoRothEA confidence C; PMID 20610535]
6. Foxp3 (Forkhead box protein P3) regulates transcription of [this gene product] [HTRIdb; PMID 20554955]
7. Phosphorylation at Ser469 by Mapkapk5 [PhosphoSite, SIGNOR; PMID 22508986]; Gm42878 [PhosphoSite, SIGNOR; PMID 22508986]
8. Phosphorylation at Ser487 by Mapkapk5 [PhosphoSite, SIGNOR; PMID 22508986]; Gm42878 [PhosphoSite, SIGNOR; PMID 22508986]
9. Phosphorylation at Thr1572 by Cdk5 [PhosphoSite]

Target: Kalrn
Identifier: A2CG49
Protein name: Kalirin